A KEGG organism pathway
Organism: Hathewaya histolytica (Prokaryotes > Bacteria > Clostridia > Hathewaya)
Derived from the reference map by orthology, which does not show that the pathway is active here.
Only part of this genome's gene assignments is listed here.

## Reaction sequence 1 (genes listed for only part of it)
1) UDP-N-acetyl-alpha-D-glucosamine => UDP-N-acetyl-2-amino-2-deoxy-D-glucuronate. UDP-N-acetyl-alpha-D-glucosamine + 2 NAD+ + H2O <=> UDP-N-acetyl-2-amino-2-deoxy-D-glucuronate + 2 NADH + 2 H+ (R00421, EC 1.1.1.136). Catalysed by UDP-N-acetyl-D-glucosamine dehydrogenase: tuaD (NCTC503_02003).
2) UDP-N-acetyl-2-amino-2-deoxy-D-glucuronate => UDP-2-acetamido-2-deoxy-alpha-D-ribo-hex-3-uluronate. UDP-N-acetyl-2-amino-2-deoxy-D-glucuronate + NAD+ <=> UDP-2-acetamido-2-deoxy-alpha-D-ribo-hex-3-uluronate + NADH + H+ (R10140, EC 1.1.1.335). Catalysed by UDP-N-acetyl-2-amino-2-deoxyglucuronate dehydrogenase: afr (NCTC503_02000).
3) UDP-2-acetamido-2-deoxy-alpha-D-ribo-hex-3-uluronate => UDP-2-acetamido-3-amino-2,3-dideoxy-alpha-D-glucuronate. UDP-2-acetamido-2-deoxy-alpha-D-ribo-hex-3-uluronate + L-Glutamate <=> UDP-2-acetamido-3-amino-2,3-dideoxy-alpha-D-glucuronate + 2-Oxoglutarate (R10141, EC 2.6.1.98). Catalysed by UDP-2-acetamido-2-deoxy-ribo-hexuluronate aminotransferase: arnB_1 (NCTC503_00825).
4) UDP-2-acetamido-3-amino-2,3-dideoxy-alpha-D-glucuronate => UDP-2,3-diacetamido-2,3-dideoxy-alpha-D-glucuronate. Reaction R10100.
5) UDP-2,3-diacetamido-2,3-dideoxy-alpha-D-glucuronate <=> UDP-2,3-diacetamido-2,3-dideoxy-alpha-D-mannuronate (R09600, EC 5.1.3.23). Catalysed by UDP-GlcNAc3NAcA epimerase: wecB (NCTC503_01993).

## Further reactions
* N-Acetyl-D-mannosamine 6-phosphate <=> N-Acetylneuraminate 9-phosphate. N-Acetylneuraminate 9-phosphate + Orthophosphate <=> N-Acetyl-D-mannosamine 6-phosphate + Phosphoenolpyruvate + H2O (R04435, EC 2.5.1.56). Catalysed by N-acetylneuraminate synthase: spsE_1 (NCTC503_01053).
* N-Acetyl-D-mannosamine => N-Acetylneuraminate. N-Acetylneuraminate + Orthophosphate <=> N-Acetyl-D-mannosamine + Phosphoenolpyruvate + H2O (R01804, EC 2.5.1.56). Catalysed by N-acetylneuraminate synthase: spsE_1.
* N,N'-Diacetyllegionaminate => CMP-N,N'-diacetyllegionaminate. CTP + N,N'-Diacetyllegionaminate <=> CMP-N,N'-diacetyllegionaminate + Diphosphate (R10182, EC 2.7.7.82). Catalysed by CMP-N,N'-diacetyllegionaminic acid synthase: neuA_1 (NCTC503_01055).
* UDP-N-acetyl-alpha-D-glucosamine <=> UDP-N-acetyl-D-mannosamine (R00420, EC 5.1.3.14). Catalysed by UDP-N-acetylglucosamine 2-epimerase (non-hydrolysing): mnaA (NCTC503_02665).
* D-Mannose 1-phosphate <=> GDP-mannose. GTP + D-Mannose 1-phosphate <=> Diphosphate + GDP-mannose (R00885, EC 2.7.7.13). Catalysed by mannose-1-phosphate guanylyltransferase: rfbM (NCTC503_02308).
* D-Glucose 1-phosphate <=> UDP-glucose. UTP + D-Glucose 1-phosphate <=> Diphosphate + UDP-glucose (R00289, EC 2.7.7.9). Catalysed by UTP--glucose-1-phosphate uridylyltransferase: gtaB (NCTC503_02005).
* N-Acetyl-alpha-D-glucosamine 1-phosphate => UDP-N-acetyl-alpha-D-glucosamine. UTP + N-Acetyl-alpha-D-glucosamine 1-phosphate <=> Diphosphate + UDP-N-acetyl-alpha-D-glucosamine (R00416, EC 2.7.7.23). Catalysed by bifunctional UDP-N-acetylglucosamine pyrophosphorylase / glucosamine-1-phosphate N-acetyltransferase: gcaD (NCTC503_02526).

The pathway described above: O-Antigen nucleotide sugar biosynthesis - Hathewaya histolytica
KEGG pathway hhw00541
Class: Metabolism > Glycan biosynthesis and metabolism
